# Sulfur relay system - Streptomyces auratus
KEGG pathway sauh04122
Organism: Streptomyces auratus (Prokaryotes > Bacteria > Actinomycetota > Streptomyces)
Derived from the reference map by orthology, which does not show that the pathway is active here.
Class: Genetic Information Processing > Folding, sorting and degradation

## Interactions and regulation (reference wiring, genes placed by orthology)
  Key: -> activation, -| inhibition, => induced expression, =| repressed expression, --- binding, -+- dissociation, ..> indirect effect, -/- lost interaction, ... state change.
  SU9_008660 [iscS]/SU9_024615 [iscS] -> SU9_019755 [TST]/SU9_026290 [TST]
  SU9_004310 [moaD] group (SU9_004310 [moaD], SU9_012340 [moaD], SU9_019770 [moaD], SU9_020125 [moaD]) --- moeZ
  SU9_004310 [moaD] group -> SU9_023305 [MOCS2B]
  SU9_008660 [iscS]/SU9_024615 [iscS] -> moeZ

## Genes
  SU9_008660: aminotransferase class V-fold PLP-dependent enzyme [K04487; EC 2.8.1.7]
  SU9_024615: cysteine desulfurase [K04487; EC 2.8.1.7]
  SU9_019755: sulfurtransferase [K01011; EC 2.8.1.1, 2.8.1.2]
  SU9_026290: sulfurtransferase [K01011; EC 2.8.1.1, 2.8.1.2]
  mnmA (SU9_024625): tRNA 2-thiouridine(34) synthase MnmA [K00566; EC 2.8.1.13]
  SU9_023305: molybdenum cofactor biosynthesis protein MoaE [K03635; EC 2.8.1.12]
  moaA (SU9_007105): GTP 3',8-cyclase MoaA [K03639; EC 4.1.99.22]
  SU9_004310: MoaD/ThiS family protein [K03636]
  SU9_012340: MoaD/ThiS family protein [K03636]
  SU9_019770: MoaD/ThiS family protein [K03636]
  SU9_020125: MoaD/ThiS family protein [K03636]
  moeZ (SU9_023195): adenylyltransferase/sulfurtransferase MoeZ [K21147; EC 2.7.7.80, 2.7.7.-, 2.8.1.11, 2.8.1.-]
  moaC (SU9_013765): cyclic pyranopterin monophosphate synthase MoaC [K03637; EC 4.6.1.17]
  thiS (SU9_008445): sulfur carrier protein ThiS [K03154]
  SU9_012335: cysteine synthase [K21148; EC 2.5.1.113]
  SU9_012350: M67 family metallopeptidase [K21140; EC 3.13.1.6]
